Organism: Pseudoduganella dura. Proteins placed by automatic annotation (unreviewed entries).

Member: tRNA (guanine(46)-N(7))-methyltransferase (EC 2.1.1.33). Genes: trmB (GJV26_16040, A0A6I3XL67)
  guanosine(46) in tRNA + S-adenosyl-L-methionine = N(7)-methylguanosine(46) in tRNA + S-adenosyl-L-homocysteine [RHEA:42708]

Pathway: N(7)-methylguanine-tRNA biosynthesis (trna modification) in Pseudoduganella dura.
